# Photosynthesis > photophosphorylation > cytochrome b6/f complex

Organism: Physcomitrium patens
Source: MapMan bin assignment (PLAZA 5.0)

Photosynthesis > photophosphorylation > cytochrome b6/f complex > Rieske iron-sulfur component PetC (2):
Pp3c3_35180, Pp3c8_1940

Photosynthesis > photophosphorylation > cytochrome b6/f complex > component PetD/IV (1):
Pp3c21_5670

Photosynthesis > photophosphorylation > cytochrome b6/f complex > component PetM/VII (2):
LOC112282100 Pp3c6_20300

Photosynthesis > photophosphorylation > cytochrome b6/f complex > component PetN (1):
petN

Photosynthesis > photophosphorylation > cytochrome b6/f complex > assembly (10):
LOC112275382, LOC112280269, LOC112282702, LOC112287841, LOC112290762, LOC112292874, LOC112293181, LOC112293728, Pp3c5_23310, Pp3c7_870

Identifier: 1.1.2
Parent bin: Photosynthesis > photophosphorylation
Child terms with annotated genes: Photosynthesis > photophosphorylation > cytochrome b6/f complex > Rieske iron-sulfur component PetC (2); Photosynthesis > photophosphorylation > cytochrome b6/f complex > component PetD/IV (1); Photosynthesis > photophosphorylation > cytochrome b6/f complex > component PetM/VII (2); Photosynthesis > photophosphorylation > cytochrome b6/f complex > component PetN (1); Photosynthesis > photophosphorylation > cytochrome b6/f complex > assembly (10)
